A KEGG organism pathway
Organism: Pan troglodytes (chimpanzee) (Eukaryotes > Animals > Mammals > Primates)
Genes are placed on KEGG's reference pathway by orthology. The organism may not use every step.

[Genes]
- SSBP1 (741448): single-stranded DNA-binding protein, mitochondrial isoform X2 [K03111]
- RNASEH1 (743012): ribonuclease H1 precursor [K03469; EC 3.1.26.4]
- RPA1 (454414): replication protein A 70 kDa DNA-binding subunit isoform X2 [K07466]
- PCNA (458081): proliferating cell nuclear antigen [K04802]
- DNA2 (450496): DNA replication ATP-dependent helicase/nuclease DNA2 isoform X1 [K10742; EC 5.6.2.3, 3.1.-.-]
- FEN1 (451242): flap endonuclease 1 [K04799; EC 3.1.-.-]
- LIG1 (468936): DNA ligase 1 isoform X1 [K10747; EC 6.5.1.1, 6.5.1.6, 6.5.1.7]
- POLA1 (100611187): DNA polymerase alpha catalytic subunit isoform X1 [K02320; EC 2.7.7.7]
- POLA2 (451318): DNA polymerase alpha subunit B isoform X1 [K02321]
- PRIM1 (746924): DNA primase small subunit [K02684; EC 2.7.7.102]
- PRIM2 (750786): LOW QUALITY PROTEIN: DNA primase large subunit [K02685]
- POLD1 (456228): DNA polymerase delta catalytic subunit [K02327; EC 2.7.7.7]
- POLD2 (472654): DNA polymerase delta subunit 2 [K02328]
- POLD3 (451422): DNA polymerase delta subunit 3 isoform X2 [K03504]
- POLD4 (451366): DNA polymerase delta subunit 4 [K03505]
- POLE (467165): DNA polymerase epsilon catalytic subunit A isoform X1 [K02324; EC 2.7.7.7]
- POLE2 (452888): DNA polymerase epsilon subunit 2 isoform X1 [K02325; EC 2.7.7.7]
- POLE3 (741748): DNA polymerase epsilon subunit 3 [K02326; EC 2.7.7.7]
- POLE4 (459343): DNA polymerase epsilon subunit 4 [K03506; EC 2.7.7.7]
- MCM2 (460668): DNA replication licensing factor MCM2 isoform X2 [K02540; EC 5.6.2.3]
- MCM3 (462763): DNA replication licensing factor MCM3 isoform X3 [K02541; EC 5.6.2.3]
- MCM4 (472757): DNA replication licensing factor MCM4 [K02212; EC 5.6.2.3]
- MCM5 (458790): DNA replication licensing factor MCM5 [K02209; EC 5.6.2.3]
- MCM6 (741695): DNA replication licensing factor MCM6 [K02542; EC 5.6.2.3]
- MCM7 (472460): DNA replication licensing factor MCM7 isoform X2 [K02210; EC 5.6.2.3]
- RPA2 (456680): LOW QUALITY PROTEIN: replication protein A 32 kDa subunit [K10739]
- RPA4 (736976): replication protein A 30 kDa subunit [K10741]
- RPA3 (472290): replication protein A 14 kDa subunit [K10740]
- RFC1 (461174): replication factor C subunit 1 isoform X2 [K10754]
- RFC2 (463467): replication factor C subunit 2 isoform X1 [K10755]
- RFC4 (100609026): replication factor C subunit 4 isoform X1 [K10755]
- RFC5 (741099): replication factor C subunit 5 isoform X1 [K10756]
- RFC3 (452533): replication factor C subunit 3 isoform X2 [K10756]
- RNASEH2A (455752): ribonuclease H2 subunit A isoform X3 [K10743; EC 3.1.26.4]
- RNASEH2B (452726): ribonuclease H2 subunit B isoform X7 [K10744]
- RNASEH2C (451330): ribonuclease H2 subunit C [K10745]

The pathway described above: DNA replication - Pan troglodytes (chimpanzee)
KEGG pathway ptr03030
Class: Genetic Information Processing > Replication and repair

A complex network of interacting proteins and enzymes is required for DNA replication. Generally, DNA replication follows a multistep enzymatic pathway. At the DNA replication fork, a DNA helicase (DnaB or MCM complex) precedes the DNA synthetic machinery and unwinds the duplex parental DNA in cooperation with the SSB or RPA. On the leading strand, replication occurs continuously in a 5 to 3 direction, whereas on the lagging strand, DNA replication occurs discontinuously by synthesis and joining of short Okazaki fragments. In prokaryotes, the leading strand replication apparatus consists of a DNA polymerase (pol III core), a sliding clamp (beta), and a clamp loader (gamma delta complex). The DNA primase (DnaG) is needed to form RNA primers. Normally, during replication of the lagging-strand DNA template, an RNA primer is removed either by an RNase H or by the 5 to 3 exonuclease activity of DNA pol I, and the DNA ligase joins the Okazaki fragments. In eukaryotes, three DNA polymerases (alpha, delta, and epsilon) have been identified. DNA primase forms a permanent complex with DNA polymerase alpha. PCNA and RFC function as a clamp and a clamp loader. FEN 1 and RNase H1 remove the RNA from the Okazaki fragments and DNA ligase I joins the DNA.
